Organism: Brassica napus
Source: MapMan bin assignment (PLAZA 5.0)

Genes assigned to this bin (8):
C06p40130, A07p33580, C08p18320, C08p43560, A08p30590, C06p47790, A07p39550, A09p60120

MapMan bin: Cell cycle organisation > cell cycle control > cyclin-dependent regulation > cyclin-dependent protein kinase complex > catalytic component CDKD
Identifier: 13.1.1.2.4
Parent bin: Cell cycle organisation > cell cycle control > cyclin-dependent regulation > cyclin-dependent protein kinase complex
